Organism: Microbacterium foliorum. Proteins placed by automatic annotation (unreviewed entries).

Sub-pathway: dimethylallyl diphosphate from (2E)-4-hydroxy-3-methylbutenyl diphosphate
Step 1 of 1: 4-hydroxy-3-methylbut-2-enyl diphosphate reductase (EC 1.17.7.4). Genes: ispH (RN50_03356, A0A0F0KBG0)
  dimethylallyl diphosphate + 2 oxidized [2Fe-2S]-[ferredoxin] + H2O = (2E)-4-hydroxy-3-methylbut-2-enyl diphosphate + 2 reduced [2Fe-2S]-[ferredoxin] + 2 H(+) [RHEA:24825]
  isopentenyl diphosphate + 2 oxidized [2Fe-2S]-[ferredoxin] + H2O = (2E)-4-hydroxy-3-methylbut-2-enyl diphosphate + 2 reduced [2Fe-2S]-[ferredoxin] + 2 H(+) [RHEA:24488]

Sub-pathway: dimethylallyl diphosphate from isopentenyl diphosphate
Step 1 of 1: isopentenyl-diphosphate Delta-isomerase (EC 5.3.3.2). Genes: idi (RN50_00155, A0A0F0L2I7)
  isopentenyl diphosphate = dimethylallyl diphosphate [RHEA:23284]

Pathway: dimethylallyl diphosphate biosynthesis (isoprenoid biosynthesis) in Microbacterium foliorum.
